One subsystem of Path2Models BMID000000141554, a genome-scale metabolic model of Erwinia tasmaniensis Et1/99: 33 reactions and 12 genes.
The model assigns no subsystems; reactions are grouped by the KEGG pathway of their KEGG reaction, so a group may be only a fragment of its pathway. Arrows are two-way because the pipeline did not curate directions.

- H(+) + palmitoyl-CoA + FAD <=> H(+) + FADH2 + (E)-hexadec-2-enoyl-CoA in the intracellular. Palmitoyl-CoA:oxygen 2-oxidoreductase (EC 1.3.3.6, 1.3.8.7, 1.3.8.8, 1.3.8.9, 1.3.99.-, 1.3.99.13, 1.3.99.3), encoded by ETA_26040.
- H2O + (E)-hexadec-2-enoyl-CoA <=> (S)-3-hydroxypalmitoyl-CoA in the intracellular. (S)-3-Hydroxyhexadecanoyl-CoA hydro-lyase (EC 4.2.1.17, 4.2.1.74), encoded by ETA_02460 or ETA_11500.
- H(+) + NADH(2-) + 3-oxopalmitoyl-CoA(4-) <=> NAD(+) + (S)-3-hydroxypalmitoyl-CoA in the intracellular. (S)-3-Hydroxyhexadecanoyl-CoA:NAD+ oxidoreductase (EC 1.1.1.211, 1.1.1.35), encoded by ETA_02460 or ETA_11500.
- H(+) + NADH(2-) + acetoacetyl-CoA(4-) <=> (S)-3-hydroxybutanoyl-CoA(4-) + NAD(+) in the intracellular. (S)-3-Hydroxybutanoyl-CoA:NAD+ oxidoreductase (EC 1.1.1.157, 1.1.1.211, 1.1.1.35), encoded by ETA_02460 or ETA_11500.
- H2O + crotonoyl-CoA(4-) <=> (S)-3-hydroxybutanoyl-CoA(4-) in the intracellular. (S)-3-Hydroxybutanoyl-CoA hydro-lyase (EC 4.2.1.-, 4.2.1.116, 4.2.1.17, 4.2.1.55), encoded by ETA_02460 or ETA_11500.
- (R)-3-hydroxybutanoyl-CoA(4-) <=> (S)-3-hydroxybutanoyl-CoA(4-) in the intracellular. (S)-3-Hydroxybutanoyl-CoA 3-epimerase (EC 5.1.2.3), encoded by ETA_02460 or ETA_11500.
- H(+) + NADH(2-) + 3-oxohexanoyl-CoA <=> (S)-3-hydroxyhexanoyl-CoA + NAD(+) in the intracellular. (S)-hydroxyhexanoyl-CoA:NAD+ oxidoreductase (EC 1.1.1.211, 1.1.1.35), encoded by ETA_02460 or ETA_11500.
- H2O + trans-hex-2-enoyl-CoA <=> (S)-3-hydroxyhexanoyl-CoA in the intracellular. (S)-Hydroxyhexanoyl-CoA hydro-lyase (EC 4.2.1.-, 4.2.1.17, 4.2.1.74), encoded by ETA_02460 or ETA_11500.
- H(+) + NADH(2-) + 3-oxooctanoyl-CoA <=> (S)-3-hydroxyoctanoyl-CoA + NAD(+) in the intracellular. (S)-hydroxyoctanoyl-CoA:NAD+ oxidoreductase (EC 1.1.1.211, 1.1.1.35), encoded by ETA_02460 or ETA_11500.
- H2O + trans-oct-2-enoyl-CoA <=> (S)-3-hydroxyoctanoyl-CoA in the intracellular. (S)-Hydroxyoctanoyl-CoA hydro-lyase (EC 4.2.1.17, 4.2.1.74), encoded by ETA_02460 or ETA_11500.
- H(+) + NADH(2-) + 3-oxodecanoyl-CoA <=> (S)-3-hydroxydecanoyl-CoA + NAD(+) in the intracellular. (S)-hydroxydecanoyl-CoA:NAD+ oxidoreductase (EC 1.1.1.211, 1.1.1.35), encoded by ETA_02460 or ETA_11500.
- H2O + trans-dec-2-enoyl-CoA <=> (S)-3-hydroxydecanoyl-CoA in the intracellular. (S)-Hydroxydecanoyl-CoA hydro-lyase (EC 4.2.1.17, 4.2.1.74), encoded by ETA_02460 or ETA_11500.
- H(+) + NADH(2-) + 3-oxolauroyl-CoA <=> (S)-3-hydroxylauroyl-CoA + NAD(+) in the intracellular. (S)-3-hydroxydodecanoyl-CoA:NAD+ oxidoreductase (EC 1.1.1.211, 1.1.1.35), encoded by ETA_02460 or ETA_11500.
- H2O + trans-dodec-2-enoyl-CoA(4-) <=> (S)-3-hydroxylauroyl-CoA in the intracellular. (S)-3-Hydroxydodecanoyl-CoA hydro-lyase (EC 4.2.1.17, 4.2.1.74), encoded by ETA_02460 or ETA_11500.
- H(+) + NADH(2-) + aldehyde <=> NAD(+) + a primary alcohol in the intracellular. primary_alcohol:NAD+ oxidoreductase (EC 1.1.1.1, 1.1.1.71), encoded by ETA_12850 or ETA_15810 or ETA_24370.
- H(+) + NADH(2-) + 3-oxotetradecanoyl-CoA <=> (S)-3-hydroxytetradecanoyl-CoA + NAD(+) in the intracellular. (S)-3-Hydroxytetradecanoyl-CoA:NAD+ oxidoreductase (EC 1.1.1.211, 1.1.1.35), encoded by ETA_02460 or ETA_11500.
- H2O + trans-tetradec-2-enoyl-CoA <=> (S)-3-hydroxytetradecanoyl-CoA in the intracellular. (S)-3-Hydroxytetradecanoyl-CoA hydro-lyase (EC 4.2.1.17, 4.2.1.74), encoded by ETA_02460 or ETA_11500.
- H(+) + FADH2 + trans-dec-2-enoyl-CoA <=> H(+) + decanoyl-CoA + FAD in the intracellular. Decanoyl-CoA:(acceptor) 2,3-oxidoreductase (EC 1.3.3.6, 1.3.8.7, 1.3.8.8, 1.3.99.-, 1.3.99.13, 1.3.99.3), encoded by ETA_26040.
- CoA + 3-oxolauroyl-CoA <=> acetyl-CoA(4-) + decanoyl-CoA in the intracellular. Decanoyl-CoA:acetyl-CoA C-acyltransferase (EC 2.3.1.155, 2.3.1.16, 2.3.1.9), encoded by ETA_02450 or ETA_11490.
- CoA + 3-oxohexanoyl-CoA <=> acetyl-CoA(4-) + butanoyl-CoA in the intracellular. butanoyl-CoA:acetyl-CoA C-butanoyltransferase (EC 2.3.1.155, 2.3.1.16, 2.3.1.9), encoded by ETA_08240 or ETA_24050 or ETA_02450 or ETA_11490.
- CoA + 3-oxooctanoyl-CoA <=> acetyl-CoA(4-) + hexanoyl-CoA in the intracellular. Hexanoyl-CoA:acetyl-CoA C-acyltransferase (EC 2.3.1.155, 2.3.1.16, 2.3.1.9), encoded by ETA_02450 or ETA_11490.
- CoA + 3-oxodecanoyl-CoA <=> acetyl-CoA(4-) + octanoyl-CoA(4-) in the intracellular. Octanoyl-CoA:acetyl-CoA C-acyltransferase (EC 2.3.1.155, 2.3.1.16, 2.3.1.9), encoded by ETA_02450 or ETA_11490.
- CoA + 3-oxotetradecanoyl-CoA <=> acetyl-CoA(4-) + lauroyl-CoA(4-) in the intracellular. Lauroyl-CoA:acetyl-CoA C-acyltransferase (EC 2.3.1.155, 2.3.1.16, 2.3.1.9), encoded by ETA_02450 or ETA_11490.
- CoA + 3-oxopalmitoyl-CoA(4-) <=> acetyl-CoA(4-) + myristoyl-CoA(4-) in the intracellular. myristoyl-CoA:acetylCoA C-myristoyltransferase (EC 2.3.1.155, 2.3.1.16, 2.3.1.9), encoded by ETA_02450 or ETA_11490.
- CoA + acetoacetyl-CoA(4-) <=> 2 acetyl-CoA(4-) in the intracellular. Acetyl-CoA:acetyl-CoA C-acetyltransferase (EC 2.3.1.16, 2.3.1.9), encoded by ETA_08240 or ETA_24050.
- H(+) + myristoyl-CoA(4-) + FAD <=> H(+) + FADH2 + trans-tetradec-2-enoyl-CoA in the intracellular. Tetradecanoyl-CoA:(acceptor) 2,3-oxidoreductase (EC 1.3.3.6, 1.3.8.7, 1.3.8.8, 1.3.8.9, 1.3.99.-, 1.3.99.13, 1.3.99.3), encoded by ETA_26040.
- H(+) + lauroyl-CoA(4-) + FAD <=> H(+) + FADH2 + trans-dodec-2-enoyl-CoA(4-) in the intracellular. Lauroyl-CoA:(acceptor) 2,3-oxidoreductase (EC 1.3.3.6, 1.3.8.7, 1.3.8.8, 1.3.99.-, 1.3.99.13, 1.3.99.3), encoded by ETA_26040.
- H(+) + octanoyl-CoA(4-) + FAD <=> H(+) + FADH2 + trans-oct-2-enoyl-CoA in the intracellular. Octanoyl-CoA:oxygen 2-oxidoreductase (EC 1.3.3.6, 1.3.8.7, 1.3.8.8, 1.3.99.-, 1.3.99.13, 1.3.99.3), encoded by ETA_26040.
- H(+) + FADH2 + trans-hex-2-enoyl-CoA <=> H(+) + hexanoyl-CoA + FAD in the intracellular. Hexanoyl-CoA:(acceptor) 2,3-oxidoreductase (EC 1.3.3.6, 1.3.8.1, 1.3.8.7, 1.3.8.8, 1.3.99.-, 1.3.99.13, 1.3.99.2, 1.3.99.3), encoded by ETA_26040.
- H(+) + crotonoyl-CoA(4-) + FADH2 <=> H(+) + butanoyl-CoA + FAD in the intracellular. Butanoyl-CoA:oxygen 2-oxidoreductase (EC 1.3.3.6, 1.3.8.1, 1.3.8.7, 1.3.99.-, 1.3.99.2, 1.3.99.3), encoded by ETA_26040.
- ATP + oleate + holo-[acyl-carrier protein] <=> diphosphate(3-) + AMP + acyl-[acyl-carrier protein] in the intracellular. Long-chain-fatty-acid:[acyl-carrier-protein] ligase (AMP-forming) (EC 6.2.1.20), encoded by ETA_27680.
- diphosphate(3-) + AMP + palmitoyl-CoA <=> palmitate + CoA + ATP in the intracellular. Palmitate:CoA ligase (AMP-forming) (EC 6.2.1.12, 6.2.1.3), encoded by ETA_15330.
- trans,cis-Lauro-2,6-dienoyl-CoA <=> cis,cis-3,6-Dodecadienoyl-CoA in the intracellular. cis,cis-3,6-Dodecadienoyl-CoA delta3-cis-delta2-trans-isomerase (EC 5.3.3.8), encoded by ETA_02460 or ETA_11500.

Genes: ETA_26040, ETA_02460, ETA_11500, ETA_27680, ETA_08240, ETA_24050, ETA_02450, ETA_11490, ETA_12850, ETA_15810, ETA_24370, ETA_15330

Subsystem: Fatty acid degradation